Protein homeostasis > ubiquitin-proteasome system > ubiquitin-fold protein conjugation > ubiquitin conjugation (ubiquitylation) > ubiquitin-ligase E3 activities > RING-domain E3 ligase activities
Citrus clementina, MapMan bin assignment (PLAZA 5.0)

Identifier: 19.2.2.1.4.3
Parent bin: Protein homeostasis > ubiquitin-proteasome system > ubiquitin-fold protein conjugation > ubiquitin conjugation (ubiquitylation) > ubiquitin-ligase E3 activities
Child terms with annotated genes: Protein homeostasis > ubiquitin-proteasome system > ubiquitin-fold protein conjugation > ubiquitin conjugation (ubiquitylation) > ubiquitin-ligase E3 activities > RING-domain E3 ligase activities > RING-C2-class E3 ligase (1); Protein homeostasis > ubiquitin-proteasome system > ubiquitin-fold protein conjugation > ubiquitin conjugation (ubiquitylation) > ubiquitin-ligase E3 activities > RING-domain E3 ligase activities > E3 ubiquitin ligase (LOG2/LUL) (3); Protein homeostasis > ubiquitin-proteasome system > ubiquitin-fold protein conjugation > ubiquitin conjugation (ubiquitylation) > ubiquitin-ligase E3 activities > RING-domain E3 ligase activities > E3 ubiquitin ligase (BRG) (2); Protein homeostasis > ubiquitin-proteasome system > ubiquitin-fold protein conjugation > ubiquitin conjugation (ubiquitylation) > ubiquitin-ligase E3 activities > RING-domain E3 ligase activities > RING-HC-class E3 ligase (30); Protein homeostasis > ubiquitin-proteasome system > ubiquitin-fold protein conjugation > ubiquitin conjugation (ubiquitylation) > ubiquitin-ligase E3 activities > RING-domain E3 ligase activities > RING-H2-class ligase activities (81); Protein homeostasis > ubiquitin-proteasome system > ubiquitin-fold protein conjugation > ubiquitin conjugation (ubiquitylation) > ubiquitin-ligase E3 activities > RING-domain E3 ligase activities > RING-v-class E3 ligase (11); Protein homeostasis > ubiquitin-proteasome system > ubiquitin-fold protein conjugation > ubiquitin conjugation (ubiquitylation) > ubiquitin-ligase E3 activities > RING-domain E3 ligase activities > E3 ubiquitin ligase (SINA) (9); Protein homeostasis > ubiquitin-proteasome system > ubiquitin-fold protein conjugation > ubiquitin conjugation (ubiquitylation) > ubiquitin-ligase E3 activities > RING-domain E3 ligase activities > E3 ubiquitin ligase (DA2) (1); Protein homeostasis > ubiquitin-proteasome system > ubiquitin-fold protein conjugation > ubiquitin conjugation (ubiquitylation) > ubiquitin-ligase E3 activities > RING-domain E3 ligase activities > E3 ubiquitin ligase (PIR) (3); Protein homeostasis > ubiquitin-proteasome system > ubiquitin-fold protein conjugation > ubiquitin conjugation (ubiquitylation) > ubiquitin-ligase E3 activities > RING-domain E3 ligase activities > E3 ubiquitin ligase (FLY) (1); Protein homeostasis > ubiquitin-proteasome system > ubiquitin-fold protein conjugation > ubiquitin conjugation (ubiquitylation) > ubiquitin-ligase E3 activities > RING-domain E3 ligase activities > E3 ubiquitin ligase (SNIPER) (1)

Protein homeostasis > ubiquitin-proteasome system > ubiquitin-fold protein conjugation > ubiquitin conjugation (ubiquitylation) > ubiquitin-ligase E3 activities > RING-domain E3 ligase activities > RING-C2-class E3 ligase (1):
- LOC18049923 (lisH domain-containing protein C1711.05)

Protein homeostasis > ubiquitin-proteasome system > ubiquitin-fold protein conjugation > ubiquitin conjugation (ubiquitylation) > ubiquitin-ligase E3 activities > RING-domain E3 ligase activities > E3 ubiquitin ligase (LOG2/LUL) (3):
LOC18032815, LOC18039474, LOC18033747

Protein homeostasis > ubiquitin-proteasome system > ubiquitin-fold protein conjugation > ubiquitin conjugation (ubiquitylation) > ubiquitin-ligase E3 activities > RING-domain E3 ligase activities > E3 ubiquitin ligase (BRG) (2):
- LOC18051890 (BOI-related E3 ubiquitin-protein ligase 1)
- LOC18046032 (probable BOI-related E3 ubiquitin-protein ligase 3)

Protein homeostasis > ubiquitin-proteasome system > ubiquitin-fold protein conjugation > ubiquitin conjugation (ubiquitylation) > ubiquitin-ligase E3 activities > RING-domain E3 ligase activities > RING-HC-class E3 ligase (30):
- LOC18042664 (E3 ubiquitin-protein ligase RNF185)
- LOC18037269 (E3 ubiquitin-protein ligase RNF185)
- LOC18053660 (E3 ubiquitin-protein ligase RMA3)
- LOC18053517 (E3 ubiquitin-protein ligase RMA1H1)
- LOC18039511 (uncharacterized LOC18039511)
- LOC18039601 (E3 ubiquitin-protein ligase rnf8-A)
- LOC18033099 (E3 ubiquitin-protein ligase XBAT33)
- LOC18037973 (uncharacterized LOC18037973)
- LOC18046868 (E3 ubiquitin-protein ligase BRE1-like 1)
- LOC18046607 (putative E3 ubiquitin-protein ligase XBAT34)
- LOC18036298 (E3 ubiquitin-protein ligase SPL2)
- LOC18031600 (E3 ubiquitin-protein ligase RGLG4)
- LOC18042210 (E3 ubiquitin-protein ligase RGLG3)
- LOC18033802 (uncharacterized LOC18033802)
- LOC18051789 (E3 ubiquitin-protein ligase RGLG2)
- LOC18033497 (putative E3 ubiquitin-protein ligase XBAT35)
- LOC18053546 (E3 ubiquitin-protein ligase CBL-C)
- LOC18035393 (putative E3 ubiquitin-protein ligase XBAT31)
- LOC18055356 (probable E3 ubiquitin-protein ligase XBOS32)
- LOC18046729 (uncharacterized LOC18046729)
- LOC18052454 (E3 ubiquitin-protein ligase BRE1-like 2)
- LOC18039830 (putative E3 ubiquitin-protein ligase XBAT31)
- LOC18043859 (uncharacterized LOC18043859)
- LOC18043847 (uncharacterized LOC18043847)
- LOC18048418 (E3 ubiquitin-protein ligase SP1)
- LOC18046046 (E3 ubiquitin-protein ligase RGLG4)
- LOC18048261 (E3 ubiquitin-protein ligase RGLG2)
- LOC18045136 (E3 ubiquitin-protein ligase RGLG2)
- LOC18048417 (E3 ubiquitin-protein ligase SP1)
- LOC18043857 (E3 ubiquitin-protein ligase rnf8-A)

Protein homeostasis > ubiquitin-proteasome system > ubiquitin-fold protein conjugation > ubiquitin conjugation (ubiquitylation) > ubiquitin-ligase E3 activities > RING-domain E3 ligase activities > RING-H2-class ligase activities (81):
- LOC18049222 (serine/threonine-protein kinase fray2)
- LOC18031562 (RING-H2 finger protein ATL16)
- LOC18046238 (E3 ubiquitin-protein ligase SIRP1)
- LOC18031510 (E3 ubiquitin protein ligase RIN2)
- LOC18039427 (E3 ubiquitin-protein ligase RDUF2)
- LOC18044416 (RING-H2 finger protein ATL47)
- LOC18055460 (E3 ubiquitin-protein ligase At1g63170)
- LOC18042877 (E3 ubiquitin ligase BIG BROTHER-related)
- LOC18039791 (probable E3 ubiquitin-protein ligase RHC1A)
- LOC18050866 (RING-H2 finger protein ATL74)
- LOC18043449 (E3 ubiquitin ligase BIG BROTHER)
- LOC18050484 (E3 ubiquitin-protein ligase SIRP1)
- LOC18050251 (RING-H2 finger protein ATL64)
- LOC18036969 (E3 ubiquitin-protein ligase At1g63170)
- LOC18038479 (E3 ubiquitin-protein ligase At4g11680)
- LOC18038443 (probable E3 ubiquitin-protein ligase ZFP1)
- LOC18037398 (NEP1-interacting protein-like 1)
- LOC18049757 (E3 ubiquitin-protein ligase ATL4)
- LOC18047608 (E3 ubiquitin-protein ligase RING1)
- Ciclev10027045m.g
- LOC18044392 (RING-H2 finger protein ATL38)
- Ciclev10015731m.g
- LOC18049900 (E3 ubiquitin-protein ligase At1g63170)
- LOC18032946 (RING-H2 finger protein ATL2)
- LOC18055382 (BRCA1-associated protein)
- LOC18050054 (NEP1-interacting protein-like 2)
- LOC18047528 (E3 ubiquitin-protein ligase At1g12760)
- LOC18051587 (E3 ubiquitin ligase BIG BROTHER)
- LOC18054005 (probable E3 ubiquitin-protein ligase ZFP1)
- LOC18055303 (E3 ubiquitin-protein ligase At1g63170)
- Ciclev10013391m.g
- LOC18042561 (E3 ubiquitin-protein ligase ATL6)
- LOC18048847 (E3 ubiquitin-protein ligase RFI2)
- LOC18037797 (RING-H2 finger protein ATL78)
- LOC18045560 (RING-H2 finger protein ATL52)
- Ciclev10032946m.g
- LOC18054096 (probable E3 ubiquitin-protein ligase RHG1A)
- LOC18034626 (RING-H2 finger protein ATL65)
- LOC18055525 (RING-H2 finger protein ATL43)
- LOC18048562 (putative RING-H2 finger protein ATL21A)
- LOC18041972 (E3 ubiquitin-protein ligase RFI2)
- LOC18033266 (RING-H2 finger protein ATL54)
- LOC18037485 (RING-H2 finger protein ATL78)
- LOC18039187 (RING-H2 finger protein ATL70)
- LOC18043798 (probable E3 ubiquitin-protein ligase RHC2A)
- LOC18046179 (E3 ubiquitin-protein ligase RHA1B)
- LOC18045377 (RING-H2 finger protein ATL52)
- LOC18046688 (RING-H2 finger protein ATL39)
- LOC18046062 (probable E3 ubiquitin-protein ligase RHA4A)
- LOC18047719 (probable inactive receptor kinase At2g26730)
- LOC18039487 (E3 ubiquitin-protein ligase Os04g0590900)
- LOC18041731 (E3 ubiquitin-protein ligase CIP8)
- LOC18051297 (RING-H2 finger protein ATL29)
- LOC18050579 (RING-H2 finger protein ATL46)
- LOC18037674 (RING-H2 finger protein ATL10)
- LOC18034111 (E3 ubiquitin-protein ligase RDUF2)
- LOC18043824 (E3 ubiquitin ligase BIG BROTHER-related)
- LOC18036316 (RING-H2 finger protein ATL60)
- LOC18037798 (RING-H2 finger protein ATL78)
- LOC18040272 (probable E3 ubiquitin-protein ligase RHG1A)
- LOC18038640 (RING-H2 finger protein ATL52)
- LOC18034641 (RING-H2 finger protein ATL63)
- LOC18047857 (RING-H2 finger protein ATL16)
- LOC18035006 (E3 ubiquitin-protein ligase MBR2)
- LOC18037833 (RING-H2 finger protein ATL52)
- LOC18055944 (E3 ubiquitin-protein ligase ATL42)
- LOC18041818 (RING-H2 finger protein ATL11)
- Ciclev10018257m.g
- LOC18044428 (RING-H2 finger protein ATL74)
- LOC18055086 (NEP1-interacting protein 1)
- LOC18040639 (RING-H2 finger protein ATL80)
- LOC18047321 (E3 ubiquitin-protein ligase RHA1B)
- LOC18038992 (E3 ubiquitin-protein ligase Praja-2)
- LOC18055344 (putative RING-H2 finger protein ATL12)
- LOC18036369 (BRCA1-associated protein)
- LOC18037700 (E3 ubiquitin-protein ligase ATL31)
- LOC18055357 (RING-H2 finger protein ATL13)
- LOC18041910 (RING-H2 finger protein ATL54)
- LOC18037673 (E3 ubiquitin-protein ligase ATL76)
- LOC18047964 (RING-H2 finger protein ATL7)
- Ciclev10006312m.g

Protein homeostasis > ubiquitin-proteasome system > ubiquitin-fold protein conjugation > ubiquitin conjugation (ubiquitylation) > ubiquitin-ligase E3 activities > RING-domain E3 ligase activities > RING-v-class E3 ligase (11):
LOC18039342, LOC18032369, LOC18039644, LOC18047459, LOC18045843, LOC18034018, LOC18045773, LOC18053452, LOC18038200, LOC18044033, LOC18039842

Protein homeostasis > ubiquitin-proteasome system > ubiquitin-fold protein conjugation > ubiquitin conjugation (ubiquitylation) > ubiquitin-ligase E3 activities > RING-domain E3 ligase activities > E3 ubiquitin ligase (SINA) (9):
- LOC18047574 (E3 ubiquitin-protein ligase SINAT5)
- LOC18052493 (E3 ubiquitin-protein ligase SINAT2)
- LOC18038277 (E3 ubiquitin-protein ligase SINA-like 10)
- LOC18038975 (E3 ubiquitin-protein ligase SINA-like 10)
- LOC18038278 (E3 ubiquitin-protein ligase SINA-like 10)
- LOC18046202 (E3 ubiquitin-protein ligase SINAT3)
- LOC18032421 (E3 ubiquitin-protein ligase DIS1)
- LOC18038974 (E3 ubiquitin-protein ligase SINA-like 10)
- LOC18040096 (E3 ubiquitin-protein ligase SINAT2)

Protein homeostasis > ubiquitin-proteasome system > ubiquitin-fold protein conjugation > ubiquitin conjugation (ubiquitylation) > ubiquitin-ligase E3 activities > RING-domain E3 ligase activities > E3 ubiquitin ligase (DA2) (1):
LOC18050087

Protein homeostasis > ubiquitin-proteasome system > ubiquitin-fold protein conjugation > ubiquitin conjugation (ubiquitylation) > ubiquitin-ligase E3 activities > RING-domain E3 ligase activities > E3 ubiquitin ligase (PIR) (3):
- LOC18032289 (putative E3 ubiquitin-protein ligase RF298)
- LOC18046350 (putative E3 ubiquitin-protein ligase RF298)
- LOC18044881 (MND1-interacting protein 1)

Protein homeostasis > ubiquitin-proteasome system > ubiquitin-fold protein conjugation > ubiquitin conjugation (ubiquitylation) > ubiquitin-ligase E3 activities > RING-domain E3 ligase activities > E3 ubiquitin ligase (FLY) (1):
- LOC18053474 (transmembrane E3 ubiquitin-protein ligase 1)

Protein homeostasis > ubiquitin-proteasome system > ubiquitin-fold protein conjugation > ubiquitin conjugation (ubiquitylation) > ubiquitin-ligase E3 activities > RING-domain E3 ligase activities > E3 ubiquitin ligase (SNIPER) (1):
- LOC18043511 (E3 ubiquitin-protein ligase MPSR1)
